MapMan bin: Nucleotide metabolism > purines > catabolism > guanosine deaminase (GSDA)
Species: Secale cereale
Database: MapMan bin assignment (PLAZA 5.0)
Identifier: 6.1.5.2
Parent bin: Nucleotide metabolism > purines > catabolism

Genes assigned to this bin (1):
- GWHGASIY037252
